# Escherichia coli K-12 ER3435

Carbohydrate-active enzymes of this genome, by CAZy family (locus or protein name [GenBank protein]).
Taxonomy ID: 83333
Lineage: cellular organisms; Bacteria; Pseudomonadati; Pseudomonadota; Gammaproteobacteria; Enterobacterales; Enterobacteriaceae; Escherichia; Escherichia coli
Glycoside Hydrolases (GH) in 47 proteins; GlycosylTransferases (GT) in 42 proteins; Carbohydrate Esterases (CE) in 5 proteins; Carbohydrate-Binding Modules (CBM) in 10 proteins

GH1 (3): SF31_00100 [AKD89564.1]; SF31_19025 [AKD93959.1]; SF31_18060 [AKD93953.1]
GH2 (3): SF31_12375 [AKD91805.1]; SF31_05815 (LacZ) [AKD90591.1]; SF31_19915 (EbgA) [AKD93192.1]
GH3 (2): SF31_15045 [AKD92298.1]; SF31_09785 [AKD91324.1]
GH4 (3): SF31_23075 (fragment) [AKD93786.1]; SF31_02160 [AKD89926.1]; SF31_12985 [AKD91919.1]
GH8 (1): SF31_22245 [AKD93625.1]
GH13 (4): SF31_10775 [AKD91505.1]; SF31_14005 [AKD92111.1]; SF31_22475 (MalS) [AKD93669.1]; SF31_02780 [AKD90042.1]
GH23 (4): SF31_19330 (MltC) [AKD93087.1]; SF31_03985 [AKD90254.1]; SF31_10130 (EmtA) [AKD91389.1]; SF31_17265 [AKD92719.1]
GH23+CBM50+CBM50 (1): SF31_05110 (MltD) [AKD90461.1]
GH24 (2): SF31_12065 [AKD91746.1]; SF31_06890 [AKD90794.1]
GH25 (1): SF31_14885 [AKD92268.1]
GH31 (2): SF31_22920 [AKD93757.1]; SF31_00880 [AKD89697.1]
GH37 (2): SF31_22180 (TreF) [AKD93615.1]; SF31_10150 (TreA) [AKD91392.1]
GH38 (1): SF31_07815 [AKD90964.1]
GH43+CBM91 (1): SF31_05440 [AKD90520.1]
GH63 (1): SF31_19935 [AKD93196.1]
GH65 (1): SF31_10810 [AKD91512.1]
GH73 (2): SF31_22470 [AKD93668.1]; SF31_09655 (FlgJ) [AKD91298.1]
GH77 (1): SF31_21640 (MalQ) [AKD93514.1]
GH102 (1): SF31_18570 (MltA) [AKD92947.1]
GH103 (1): SF31_17985 [AKD92837.1]
GH186 (2): SF31_09490 (MdoG) [AKD91266.1]; SF31_11385 (MdoD) [AKD91616.1]
GHnc (3): SF31_03255 [AKD90124.1]; SF31_18785 (fragment) [AKD92986.1]; SF31_09735 [AKD91314.1]
GT2 (9): SF31_15695 [AKD92421.1]; SF31_22255 (BcsA) [AKD93627.1]; SF31_16185 [AKD92516.1]; SF31_14650 [AKD92223.1]; SF31_09350 [AKD91241.1]; SF31_05905 [AKD90607.1]; SF31_22715 [AKD93716.1]; SF31_14670 [AKD92227.1]; SF31_09495 [AKD93890.1]
GT4 (5): SF31_22780 [AKD93729.1]; SF31_22795 [AKD93732.1]; SF31_14535 [AKD92200.1]; SF31_14625 [AKD92218.1]; SF31_14595 [AKD92212.1]
GT5 (1): SF31_21700 (GlgA) [AKD93524.1]
GT8 (2): SF31_22770 [AKD93727.1]; SF31_22775 [AKD93728.1]
GT9 (4): SF31_22755 [AKD93724.1]; SF31_22740 [AKD93721.1]; SF31_22800 [AKD93733.1]; SF31_22745 [AKD93722.1]
GT19 (1): SF31_04960 (LpxB) [AKD90437.1]
GT20 (1): SF31_13845 [AKD92082.1]
GT26 (1): SF31_00460 [AKD89626.1]
GT28 (1): SF31_04500 (MurG) [AKD90350.1]
GT30 (1): SF31_22805 [AKD93734.1]
GT35 (2): SF31_21695 [AKD93523.1]; SF31_21645 [AKD93515.1]
GT51 (4): SF31_17070 [AKD92682.1]; SF31_20565 (MtgA) [AKD93313.1]; SF31_04800 (MrcB) [AKD90405.1]; SF31_21535 (MrcA) [AKD93494.1]
GT56 (1): SF31_00450 [AKD89624.1]
GT73 (1): SF31_22760 [AKD93725.1]
GT83 (1): SF31_15710 (ArnT) [AKD92424.1]
GT113 (1): SF31_14545 [AKD92202.1]
GT119 (2): SF31_07320 [AKD90875.1]; SF31_04495 [AKD90349.1]
GT120 (1): SF31_00455 [AKD89625.1]
GT121 (1): SF31_22750 [AKD93723.1]
GT131 (1): SF31_14550 [AKD92203.1]
GTnc (1): SF31_14660 [AKD92225.1]
CE4+GH153 (1): SF31_09355 (PgaB) [AKD91242.1]
CE8 (1): SF31_08035 [AKD91000.1]
CE9 (2): SF31_20195 (fragment) [AKD93245.1]; SF31_07515 (NagA) [AKD90907.1]
CE11 (1): SF31_04530 (LpxC) [AKD90356.1]
CBM5+CBM5+CBM5+CBM5+CBM5+GH18 (1): SF31_21240 [AKD93436.1]
CBM34+GH13 (1): SF31_06110 [AKD90643.1]
CBM48+GH13 (2): SF31_21715 [AKD93527.1]; SF31_21710 [AKD93526.1]
CBM50 (4): SF31_17805 [AKD92809.1]; SF31_18195 (NlpD) [AKD92875.1]; SF31_18840 [AKD92995.1]; SF31_13650 [AKD92045.1]